MapMan bin: Protein biosynthesis > translation initiation > mRNA loading > eIF-iso4F unwinding complex > component eIF-iso4E
Species: Solanum lycopersicum
Database: MapMan bin assignment (PLAZA 5.0)
Identifier: 17.4.2.4.1
Parent bin: Protein biosynthesis > translation initiation > mRNA loading > eIF-iso4F unwinding complex

Genes assigned to this bin (1):
- eIF(iso)4E (eukaryotic translation initiation factor iso4E)
